L-kynurenine degradation in Marivivens niveibacter

Class: Amino-acid degradation. Proteins placed by automatic annotation (unreviewed entries).

Sub-pathway: L-alanine and anthranilate from L-kynurenine
Step 1 of 1: kynureninase (EC 3.7.1.3). Genes: kynU (BVC71_12445, A0A251WWT1)
  3-hydroxy-L-kynurenine + H2O = 3-hydroxyanthranilate + L-alanine + H(+) [RHEA:25143]
  L-kynurenine + H2O = anthranilate + L-alanine + H(+) [RHEA:16813]
